# nonautoimmune hyperthyroidism

Organism: Mus musculus
Source: Rat Genome Database disease ontology annotations
Evidence codes: ISO sequence orthology

A hyperthyroidism that is characterized by passive transfer of maternal autoantibodies and that has material basis in heterozygous mutation in the thyroid-stimulating hormone receptor gene (TSHR) on chromosome 14q31.

Genes annotated directly (1):
- Tshr (thyroid stimulating hormone receptor): ISO from CTD; ISO from OMIM; ISO from ClinVar PMID:10037069; 1 more

Identifier: DOID:0081101
Synonyms: nonautoimmune hyperthyroidism, autosomal dominant; nonautoimmune hyperthyroidism, congenital; Toxic Thyroid Hyperplasia, Autosomal Dominant
Parent terms: is a autosomal dominant disease; is a hyperthyroidism
